1-deoxy-D-xylulose 5-phosphate biosynthesis in Deinobacterium chartae

Class: Metabolic intermediate biosynthesis. Proteins placed by automatic annotation (unreviewed entries).

Sub-pathway: 1-deoxy-D-xylulose 5-phosphate from D-glyceraldehyde 3-phosphate and pyruvate
Step 1 of 1: 1-deoxy-D-xylulose-5-phosphate synthase (EC 2.2.1.7). Genes: dxs (HNR42_001374, A0A841HWP4)
  D-glyceraldehyde 3-phosphate + pyruvate + H(+) = 1-deoxy-D-xylulose 5-phosphate + CO2 [RHEA:12605]
